Galactose metabolism in Pseudogulbenkiania sp. (strain NH8B)
Subsystem of Path2Models BMID000000141975, a genome-scale metabolic model of Pseudogulbenkiania sp. (strain NH8B). It holds 10 reactions and 7 genes.
The model assigns no subsystems; reactions are grouped by the KEGG pathway of their KEGG reaction, so a group may be only a fragment of its pathway. Arrows are two-way because the pipeline did not curate directions.

1. alpha-D-Glucose 1-phosphate 1,6-phosphomutase, EC 5.4.2.10, 5.4.2.2, 5.4.2.5, 5.4.2.6, 5.4.2.8
   alpha-D-glucose 6-phosphate(2-) <=> alpha-D-glucose 1-phosphate(2-)  (intracellular)
   Genes: NH8B_1933
   KEGG R00959

2. UTP:alpha-D-glucose-1-phosphate uridylyltransferase, EC 2.7.7.9
   H(+) + diphosphate(3-) + UDP-D-glucose(2-) <=> H(+) + UTP (3-) + alpha-D-glucose 1-phosphate(2-)  (intracellular)
   Genes: NH8B_0477
   KEGG R00289

3. UTP:D-Tagatose 6-phosphate 1-phosphotransferase, EC 2.7.1.11
   2 H(+) + D-tagatose 1,6-bisphosphate + UDP <=> UTP (3-) + D-tagatofuranose 6-phosphate(2-)  (intracellular)
   Genes: NH8B_1219
   KEGG R03238

4. ATP:D-tagatose-6-phosphate 1-phosphotransferase, EC 2.7.1.11, 2.7.1.144, 2.7.1.145, 2.7.1.56
   H(+) + D-tagatose 1,6-bisphosphate + ADP <=> ATP + D-tagatofuranose 6-phosphate(2-)  (intracellular)
   Genes: NH8B_1219
   KEGG R03236

5. CTP:D-Tagatose 6-phosphate 1-phosphotransferase, EC 2.7.1.11
   2 H(+) + D-tagatose 1,6-bisphosphate + CDP <=> CTP(3-) + D-tagatofuranose 6-phosphate(2-)  (intracellular)
   Genes: NH8B_1219
   KEGG R03237

6. ITP:D-Tagatose 6-phosphate 1-phosphotransferase, EC 2.7.1.11
   2 H(+) + D-tagatose 1,6-bisphosphate + IDP <=> ITP(3-) + D-tagatofuranose 6-phosphate(2-)  (intracellular)
   Genes: NH8B_1219
   KEGG R03239

7. ATP:alpha-D-glucose 6-phosphotransferase, EC 2.7.1.1, 2.7.1.2
   H(+) + alpha-D-glucose 6-phosphate(2-) + ADP <=> ATP + alpha-D-glucose  (intracellular)
   Genes: NH8B_0117
   KEGG R01786

8. alpha-D-Glucose 6-phosphate phosphohydrolase, EC 3.1.3.9
   H2O + alpha-D-glucose 6-phosphate(2-) <=> phosphate + alpha-D-glucose  (intracellular)
   Genes: NH8B_0117
   KEGG R01788

9. sucrose glucohydrolase, EC 3.2.1.10, 3.2.1.20, 3.2.1.26, 3.2.1.48
   sucrose + H2O <=> beta-D-fructofuranose + D-glucopyranose  (intracellular)
   Genes: NH8B_4096
   KEGG R00801, R06087

10. UDP-glucose 4-epimerase, EC 5.1.3.2
   UDP-D-glucose(2-) <=> UDP-alpha-D-galactose  (intracellular)
   Genes: NH8B_1043 or NH8B_3555
   KEGG R00291

Genes: NH8B_1933, NH8B_0117, NH8B_0477, NH8B_1219, NH8B_4096, NH8B_1043, NH8B_3555